Organism: Nothoprocta pentlandii. Proteins placed by automatic annotation (unreviewed entries).

Other members. Genes: Cyp7a1 (NOTPEN_R06086, A0A7K6ZL73)

Pathway: bile acid biosynthesis (lipid metabolism) in Nothoprocta pentlandii.
